Organism: Aeoliella mucimassa. Proteins placed by automatic annotation (unreviewed entries).

Sub-pathway: L-valine from pyruvate
Step 1 of 4: acetolactate synthase (EC 2.2.1.6). Genes: ilvH (Pan181_48810, A0A518AVA7), ilvB1 (Pan181_49110, A0A518AVD0)
  2 pyruvate + H(+) = (2S)-2-acetolactate + CO2 [RHEA:25249]
Step 2 of 4: ketol-acid reductoisomerase (NADP(+)) (EC 1.1.1.86); ketol-acid reductoisomerase [NAD(P)(+)] (EC 1.1.1.383). Genes: ilvC (Pan181_48820, A0A518AVA4)
  (2R)-2,3-dihydroxy-3-methylbutanoate + NADP(+) = (2S)-2-acetolactate + NADPH + H(+) [RHEA:22068]
  (2R,3R)-2,3-dihydroxy-3-methylpentanoate + NADP(+) = (S)-2-ethyl-2-hydroxy-3-oxobutanoate + NADPH + H(+) [RHEA:13493]
Step 3 of 4: dihydroxy-acid dehydratase (EC 4.2.1.9). Genes: ilvD (Pan181_11240, A0A518AJM9)
  (2R,3R)-2,3-dihydroxy-3-methylpentanoate = (S)-3-methyl-2-oxopentanoate + H2O [RHEA:27694]
  (2R)-2,3-dihydroxy-3-methylbutanoate = 3-methyl-2-oxobutanoate + H2O [RHEA:24809]
Step 4 of 4: branched-chain-amino-acid transaminase (EC 2.6.1.42). Genes: ilvE_2 (Pan181_39490, A0A518ASR0)
  L-leucine + 2-oxoglutarate = 4-methyl-2-oxopentanoate + L-glutamate [RHEA:18321]
  L-valine + 2-oxoglutarate = 3-methyl-2-oxobutanoate + L-glutamate [RHEA:24813]
  L-isoleucine + 2-oxoglutarate = (S)-3-methyl-2-oxopentanoate + L-glutamate [RHEA:24801]

Pathway: L-valine biosynthesis (amino-acid biosynthesis) in Aeoliella mucimassa.
